Organism: Manihot esculenta
Source: MapMan bin assignment (MapMan store resource 540)

Genes assigned to this bin (1):
- LOC110627998 (50S ribosomal protein L6, chloroplastic)

MapMan bin: Protein biosynthesis > organelle machinery > plastidial ribosome biogenesis > large ribosomal subunit proteome > component uL6c
Identifier: 17.6.2.2.6
Parent bin: Protein biosynthesis > organelle machinery > plastidial ribosome biogenesis > large ribosomal subunit proteome
